UDP-N-acetyl-alpha-D-glucosamine biosynthesis in Acidocella aminolytica 101 = DSM 11237

Class: Nucleotide-sugar biosynthesis. Proteins placed by automatic annotation (unreviewed entries).

Sub-pathway: UDP-N-acetyl-alpha-D-glucosamine from N-acetyl-alpha-D-glucosamine 1-phosphate
Step 1 of 1: UDP-N-acetylglucosamine diphosphorylase (EC 2.7.7.23); glucosamine-1-phosphate N-acetyltransferase (EC 2.3.1.157). Genes: glmU (Aam_039_021, A0A0D6PH48)
  N-acetyl-alpha-D-glucosamine 1-phosphate + UTP + H(+) = UDP-N-acetyl-alpha-D-glucosamine + diphosphate [RHEA:13509]
  alpha-D-glucosamine 1-phosphate + acetyl-CoA = N-acetyl-alpha-D-glucosamine 1-phosphate + CoA + H(+) [RHEA:13725]
